A KEGG organism pathway
Organism: Lepisosteus oculatus (spotted gar) (Eukaryotes > Animals > Fishes > other Actinopterygii)
Projected from a reference pathway through KEGG orthologs, so not all of it need apply to this organism.

## Reaction sequence 1
Step 1: Propanoyl-CoA => (S)-Methylmalonyl-CoA. ATP + Propanoyl-CoA + HCO3- <=> ADP + Orthophosphate + (S)-Methylmalonyl-CoA (R01859, EC 6.4.1.3). Catalysed by propionyl-CoA carboxylase alpha subunit: pcca (102696342); propionyl-CoA carboxylase beta subunit: pccb (102690697).
Step 2: (S)-Methylmalonyl-CoA <=> (R)-Methylmalonyl-CoA. (R)-Methylmalonyl-CoA <=> (S)-Methylmalonyl-CoA (R02765, EC 5.1.99.1). Catalysed by methylmalonyl-CoA/ethylmalonyl-CoA epimerase: mcee (102690119).
Step 3: (R)-Methylmalonyl-CoA <=> Succinyl-CoA (R00833, EC 5.4.99.2). Catalysed by methylmalonyl-CoA mutase: mmut (102690985).

## Reaction sequence 2 (genes listed for only part of it)
Step 1: Propanoyl-CoA <=> Propenoyl-CoA. Electron-transferring flavoprotein + Propanoyl-CoA <=> Reduced electron-transferring flavoprotein + Propenoyl-CoA (R04432, EC 1.3.8.1). Catalysed by butyryl-CoA dehydrogenase: acads (102695104). Alternatively: Propanoyl-CoA + Oxygen <=> Propenoyl-CoA + Hydrogen peroxide (R12356, EC 1.3.3.6). Catalysed by acyl-CoA oxidase: acox3 (102697801), acox1 (102699153).
Step 2: Propenoyl-CoA <=> 3-Hydroxypropionyl-CoA. 3-Hydroxypropionyl-CoA <=> Propenoyl-CoA + H2O (R03045, EC 4.2.1.17). Catalysed by enoyl-CoA hydratase: echs1 (102693748); enoyl-CoA hydratase / 3-hydroxyacyl-CoA dehydrogenase / 3,2-trans-enoyl-CoA isomerase: ehhadh (102697242); enoyl-CoA hydratase / long-chain 3-hydroxyacyl-CoA dehydrogenase: hadha (102683906).
Step 3: 3-Hydroxypropionyl-CoA => 3-Hydroxypropanoate. 3-Hydroxypropanoate + CoA <=> 3-Hydroxypropionyl-CoA + H2O (R03158, EC 3.1.2.4). Catalysed by 3-hydroxyisobutyryl-CoA hydrolase: hibch (102696002).
Step 4: 3-Hydroxypropanoate <=> 3-Oxopropanoate. Reaction R01608. No gene is listed for this step.
Step 5: 3-Oxopropanoate => Acetyl-CoA. 3-Oxopropanoate + CoA + NAD+ <=> Acetyl-CoA + CO2 + NADH + H+ (R00705, EC 1.2.1.18, 1.2.1.27). Catalysed by malonate-semialdehyde dehydrogenase (acetylating) / methylmalonate-semialdehyde dehydrogenase: aldh6a1 (102693694). Alternatively: 3-Oxopropanoate + CoA + NADP+ <=> Acetyl-CoA + CO2 + NADPH + H+ (R00706, EC 1.2.1.18). Catalysed by malonate-semialdehyde dehydrogenase (acetylating) / methylmalonate-semialdehyde dehydrogenase: aldh6a1.

## Further reactions
- Propanoyl-CoA <=> Propionyladenylate. Propionyladenylate + CoA <=> AMP + Propanoyl-CoA (R00926, EC 6.2.1.1, 6.2.1.17). Catalysed by acetyl-CoA synthetase: acss2 (102682535), acss2l (102683598), acss1 (102684282), 102690807; propionyl-CoA synthetase: acss3 (102697556).
- Propionyladenylate <=> Propanoate. ATP + Propanoate <=> Diphosphate + Propionyladenylate (R01354, EC 6.2.1.1, 6.2.1.17). Catalysed by acetyl-CoA synthetase: acss2, acss2l, acss1, 102690807; propionyl-CoA synthetase: acss3.
- Thiamin diphosphate + 2-Oxobutanoate => 2-(alpha-Hydroxypropyl)thiamine diphosphate. 2-Oxobutanoate + Thiamin diphosphate <=> 2-(alpha-Hydroxypropyl)thiamine diphosphate + CO2 (R10996, EC 1.2.4.4). Catalysed by 2-oxoisovalerate dehydrogenase E1 component subunit alpha: bckdha (102688350); 2-oxoisovalerate dehydrogenase E1 component subunit beta: bckdhb (102690048).
- 2-(alpha-Hydroxypropyl)thiamine diphosphate + Enzyme N6-(lipoyl)lysine <=> Enzyme N6-(S-propyldihydrolipoyl)lysine + Thiamin diphosphate (R10997, EC 1.2.4.4). Catalysed by 2-oxoisovalerate dehydrogenase E1 component subunit alpha: bckdha; 2-oxoisovalerate dehydrogenase E1 component subunit beta: bckdhb.
- Enzyme N6-(S-propyldihydrolipoyl)lysine => Enzyme N6-(dihydrolipoyl)lysine + Propanoyl-CoA. Propanoyl-CoA + Enzyme N6-(dihydrolipoyl)lysine <=> CoA + Enzyme N6-(S-propyldihydrolipoyl)lysine (R10998, EC 2.3.1.168). Catalysed by 2-oxoisovalerate dehydrogenase E2 component (dihydrolipoyl transacylase): dbt (102683488).
- Enzyme N6-(dihydrolipoyl)lysine => Enzyme N6-(lipoyl)lysine. Enzyme N6-(dihydrolipoyl)lysine + NAD+ <=> Enzyme N6-(lipoyl)lysine + NADH + H+ (R07618, EC 1.8.1.4). Catalysed by dihydrolipoyl dehydrogenase: dldh (102692412).
- beta-Alanine <=> 3-Oxopropanoate. beta-Alanine + 2-Oxoglutarate <=> 3-Oxopropanoate + L-Glutamate (R00908, EC 2.6.1.19). Catalysed by 4-aminobutyrate aminotransferase / (S)-3-amino-2-methylpropionate transaminase: abat (102686688).
- Acetyl-CoA => Malonyl-CoA. ATP + Acetyl-CoA + HCO3- <=> ADP + Orthophosphate + Malonyl-CoA (R00742, EC 6.4.1.2). Catalysed by acetyl-CoA carboxylase / biotin carboxylase 2: acacb (102687665); acetyl-CoA carboxylase / biotin carboxylase 1: acaca (102686789).
- Malonyl-CoA => Acetyl-CoA. Malonyl-CoA <=> Acetyl-CoA + CO2 (R00233, EC 4.1.1.9). Catalysed by malonyl-CoA decarboxylase: mlycd (102693121).
- (S)-Methylmalonyl-CoA => Propanoyl-CoA. (S)-Methylmalonyl-CoA <=> Propanoyl-CoA + CO2 (R00923, EC 4.1.1.-). Catalysed by ethylmalonyl-CoA/methylmalonyl-CoA decarboxylase: echdc1 (102682286).
- (S)-Methylmalonate semialdehyde => Propanoyl-CoA. (S)-Methylmalonate semialdehyde + CoA + NAD+ <=> Propanoyl-CoA + CO2 + NADH + H+ (R00935, EC 1.2.1.27). Catalysed by malonate-semialdehyde dehydrogenase (acetylating) / methylmalonate-semialdehyde dehydrogenase: aldh6a1.
- Succinate <=> Succinyl-CoA. GTP + Succinate + CoA <=> GDP + Orthophosphate + Succinyl-CoA (R00432, EC 6.2.1.4). Catalysed by succinyl-CoA synthetase alpha subunit: suclg1 (102690930); succinyl-CoA synthetase beta subunit: sucla2 (102696673), suclg2 (102697680).
- 2-Hydroxybutanoic acid <=> 2-Oxobutanoate. 2-Hydroxybutanoic acid + NAD+ <=> 2-Oxobutanoate + NADH + H+ (R01000, EC 1.1.1.27). Catalysed by L-lactate dehydrogenase: uevld (102697466), ldhba (102697691), ldha (102697781).

This pathway is Propanoate metabolism - Lepisosteus oculatus (spotted gar).
KEGG pathway loc00640
Class: Metabolism > Carbohydrate metabolism

## Modules complete in this genome
- Propanoyl-CoA metabolism, propanoyl-CoA => succinyl-CoA (M00741)
